Photosynthesis > photophosphorylation > cytochrome b6/f complex
Olea europaea, MapMan bin assignment (PLAZA 5.0)

Identifier: 1.1.2
Parent bin: Photosynthesis > photophosphorylation
Child terms with annotated genes: Photosynthesis > photophosphorylation > cytochrome b6/f complex > Rieske iron-sulfur component PetC (2); Photosynthesis > photophosphorylation > cytochrome b6/f complex > component PetM/VII (2); Photosynthesis > photophosphorylation > cytochrome b6/f complex > assembly (11)

Photosynthesis > photophosphorylation > cytochrome b6/f complex > Rieske iron-sulfur component PetC (2):
Oeu019373.1, Oeu006770.1

Photosynthesis > photophosphorylation > cytochrome b6/f complex > component PetM/VII (2):
Oeu034076.1, Oeu010570.1

Photosynthesis > photophosphorylation > cytochrome b6/f complex > assembly (11):
- Oeu030124.1
- Oeu046158.1
- Oeu055680.2
- Oeu032924.1
- Oeu010692.1
- Oeu007080.1
- Oeu024662.1
- Oeu021892.1
- Oeu022179.1
- Oeu010907.1
- Oeu041974.1
